# Slc43a3
Organism: Mus musculus (translated from human by orthology)
Identifier: A2AVZ9
Protein name: Equilibrative nucleobase transporter 1

Regulation collected from pathway and interaction resources:
Ar (Androgen receptor) regulates transcription of Slc43a3 [HTRIdb; PMID 20610535]